Organism: Setaria viridis
Source: MapMan bin assignment (PLAZA 5.0)

Genes assigned to this bin (1):
- LOC117842491 (SUMO-activating enzyme subunit 2)

MapMan bin: Protein homeostasis > ubiquitin-proteasome system > ubiquitin-fold protein conjugation > SUMO conjugation (sumoylation) > SUMO activating E1 heterodimer > large component SAE2
Identifier: 19.2.2.2.2.2
Parent bin: Protein homeostasis > ubiquitin-proteasome system > ubiquitin-fold protein conjugation > SUMO conjugation (sumoylation) > SUMO activating E1 heterodimer
